Pathway: Protein export - Plautia stali symbiont
KEGG pathway psts03060
Organism: Plautia stali symbiont (Prokaryotes > Bacteria > Enterobacteria > unclassified Enterobacteriaceae)
The steps and any description are KEGG's general ones. This genome's genes are matched to them by orthology.
Only part of this genome's gene assignments is listed here.
Class: Genetic Information Processing > Folding, sorting and degradation

[Genes]
E05_02130: preprotein translocase subunit SecA [K03070; EC 7.4.2.8]
E05_31690: preprotein translocase subunit SecB [K03071]
E05_38640: preprotein translocase subunit SecD [K03072]
secE (E05_01020): preprotein translocase subunit SecE [K03073]
E05_38650: preprotein translocase subunit SecF [K03074]
secG (E05_19180): preprotein translocase subunit SecG [K03075]
secY (E05_40500): preprotein translocase subunit SecY [K03076]
E05_27400: signal peptidase I [K03100; EC 3.4.21.89]
lspA (E05_44300): signal peptidase II [K03101; EC 3.4.23.36]
E05_25300: signal recognition particle subunit SRP54 [K03106; EC 3.6.5.4]
ftsY (E05_43110): fused signal recognition particle receptor [K03110]
E05_20250: sec-independent protein translocase protein TatA [K03116]
tatB (E05_20240): sec-independent protein translocase protein TatB [K03117]
tatC (E05_20230): sec-independent protein translocase protein TatC [K03118]
E05_38630: preprotein translocase subunit YajC [K03210]
E05_28720: YidC/Oxa1 family membrane protein insertase [K03217]
E05_07490: sec-independent protein translocase protein TatE [K03425]
E05_02120: secretion monitor [K13301]
